A KEGG organism pathway
Organism: Acetoanaerobium noterae (Prokaryotes > Bacteria > Clostridia > Acetoanaerobium)
Derived from the reference map by orthology, which does not show that the pathway is active here.
Only part of this genome's gene assignments is listed here.

Reaction sequence 1 (genes listed for only part of it):
1) D-Fructose 6-phosphate => D-Glucosamine 6-phosphate. L-Glutamine + D-Fructose 6-phosphate <=> L-Glutamate + D-Glucosamine 6-phosphate (R00768, EC 2.6.1.16). Catalysed by glutamine---fructose-6-phosphate transaminase (isomerizing): glmS (ANDSL2_04920).
2) D-Glucosamine 6-phosphate <=> alpha-D-Glucosamine 1-phosphate. Reaction R02060.
3) alpha-D-Glucosamine 1-phosphate => N-Acetyl-alpha-D-glucosamine 1-phosphate. Acetyl-CoA + alpha-D-Glucosamine 1-phosphate <=> CoA + N-Acetyl-alpha-D-glucosamine 1-phosphate (R05332, EC 2.3.1.157). Catalysed by bifunctional UDP-N-acetylglucosamine pyrophosphorylase / glucosamine-1-phosphate N-acetyltransferase: glmU (ANDSL2_04390).
4) N-Acetyl-alpha-D-glucosamine 1-phosphate => UDP-N-acetyl-alpha-D-glucosamine. UTP + N-Acetyl-alpha-D-glucosamine 1-phosphate <=> Diphosphate + UDP-N-acetyl-alpha-D-glucosamine (R00416, EC 2.7.7.23). Catalysed by bifunctional UDP-N-acetylglucosamine pyrophosphorylase / glucosamine-1-phosphate N-acetyltransferase: glmU.
5) UDP-N-acetyl-alpha-D-glucosamine => UDP-N-acetyl-3-(1-carboxyvinyl)-D-glucosamine. Phosphoenolpyruvate + UDP-N-acetyl-alpha-D-glucosamine <=> UDP-N-acetyl-3-(1-carboxyvinyl)-D-glucosamine + Orthophosphate (R00660, EC 2.5.1.7). Catalysed by UDP-N-acetylglucosamine 1-carboxyvinyltransferase: murAA (ANDSL2_22990).
6) UDP-N-acetyl-3-(1-carboxyvinyl)-D-glucosamine => UDP-N-acetylmuramate. Reaction R03191 or R03192.

Further reactions:
- alpha-D-Glucose 6-phosphate <=> D-Glucose 1-phosphate. D-Glucose 1-phosphate <=> alpha-D-Glucose 6-phosphate (R00959, EC 5.4.2.2). Catalysed by phosphoglucomutase: pgcA (ANDSL2_16370).
- D-Glucose 1-phosphate <=> ADP-glucose. ATP + D-Glucose 1-phosphate <=> Diphosphate + ADP-glucose (R00948, EC 2.7.7.27). Catalysed by glucose-1-phosphate adenylyltransferase: glgC (ANDSL2_09660), glgD (ANDSL2_09670).

The pathway described above: Amino sugar and nucleotide sugar metabolism - Acetoanaerobium noterae
KEGG pathway anot00520
Class: Metabolism > Glycan biosynthesis and metabolism

Modules complete in this genome:
- UDP-Glc biosynthesis, Glc => UDP-Glc (M00549)
- UDP-GlcNAc biosynthesis, prokaryotes, Fru-6P => UDP-GlcNAc (M00909)
- UDP-MurNAc biosynthesis, Fru-6P => UDP-MurNAc (M00995)
